Terpenoid backbone biosynthesis - Candidatus Methylopumilus turicensis
KEGG pathway mbac00900
Organism: Candidatus Methylopumilus turicensis (Prokaryotes > Bacteria > Betaproteobacteria > Methylopumilus)
Genes are placed on KEGG's reference pathway by orthology. The organism may not use every step.
Class: Metabolism > Metabolism of terpenoids and polyketides

Terpenoids, also known as isoprenoids, are a large class of natural products consisting of isoprene (C5) units. There are two biosynthetic pathways, the mevalonate pathway and the non-mevalonate pathway or the MEP/DOXP pathway, for the terpenoid building blocks: isopentenyl diphosphate (IPP) and dimethylallyl diphosphate (DMAPP). The action of prenyltransferases then generates higher-order building blocks: geranyl diphosphate (GPP), farsenyl diphosphate (FPP), and geranylgeranyl diphosphate (GGPP), which are the precursors of monoterpenoids (C10), sesquiterpenoids (C15), and diterpenoids (C20), respectively. Condensation of these building blocks gives rise to the precursors of sterols (C30) and carotenoids (C40). The MEP/DOXP pathway is absent in higher animals and fungi, but in green plants the MEP/DOXP and mevalonate pathways co-exist in separate cellular compartments. The MEP/DOXP pathway, operating in the plastids, is responsible for the formation of essential oil monoterpenes and linalyl acetate, some sesquiterpenes, diterpenes, and carotenoids and phytol. The mevalonate pathway, operating in the cytosol, gives rise to triterpenes, sterols, and most sesquiterpenes.

## C5 isoprenoid biosynthesis, non-mevalonate pathway (module M00096, partly present)
1. D-Glyceraldehyde 3-phosphate + Pyruvate <=> 1-Deoxy-D-xylulose 5-phosphate. Pyruvate + D-Glyceraldehyde 3-phosphate <=> 1-Deoxy-D-xylulose 5-phosphate + CO2 (R05636, EC 2.2.1.7). Catalysed by 1-deoxy-D-xylulose-5-phosphate synthase: dxs (BN1209_0447).
2. 1-Deoxy-D-xylulose 5-phosphate => 2-C-Methyl-D-erythritol 4-phosphate. 2-C-Methyl-D-erythritol 4-phosphate + NADP+ <=> 1-Deoxy-D-xylulose 5-phosphate + NADPH + H+ (R05688, EC 1.1.1.267). Catalysed by 1-deoxy-D-xylulose-5-phosphate reductoisomerase: dxr (BN1209_0854).
3. 2-C-Methyl-D-erythritol 4-phosphate => 4-(Cytidine 5'-diphospho)-2-C-methyl-D-erythritol. 2-C-Methyl-D-erythritol 4-phosphate + CTP <=> 4-(Cytidine 5'-diphospho)-2-C-methyl-D-erythritol + Diphosphate (R05633, EC 2.7.7.60). Catalysed by 2-C-methyl-D-erythritol 4-phosphate cytidylyltransferase: ispD (BN1209_0680).
4. 4-(Cytidine 5'-diphospho)-2-C-methyl-D-erythritol => 2-Phospho-4-(cytidine 5'-diphospho)-2-C-methyl-D-erythritol. 4-(Cytidine 5'-diphospho)-2-C-methyl-D-erythritol + ATP <=> 2-Phospho-4-(cytidine 5'-diphospho)-2-C-methyl-D-erythritol + ADP (R05634, EC 2.7.1.148). Catalysed by 4-diphosphocytidyl-2-C-methyl-D-erythritol kinase: ispE (BN1209_0406).
5. 2-Phospho-4-(cytidine 5'-diphospho)-2-C-methyl-D-erythritol => 2-C-Methyl-D-erythritol 2,4-cyclodiphosphate. 2-Phospho-4-(cytidine 5'-diphospho)-2-C-methyl-D-erythritol <=> 2-C-Methyl-D-erythritol 2,4-cyclodiphosphate + CMP (R05637, EC 4.6.1.12). Catalysed by 2-C-methyl-D-erythritol 2,4-cyclodiphosphate synthase: ispF (BN1209_0681).
6. 2-C-Methyl-D-erythritol 2,4-cyclodiphosphate => 1-Hydroxy-2-methyl-2-butenyl 4-diphosphate. 2-C-Methyl-D-erythritol 2,4-cyclodiphosphate + 2 Reduced ferredoxin <=> 1-Hydroxy-2-methyl-2-butenyl 4-diphosphate + H2O + 2 Oxidized ferredoxin (R08689, EC 1.17.7.1). Catalysed by (E)-4-hydroxy-3-methylbut-2-enyl-diphosphate synthase: ispG (BN1209_0804). Alternatively: 1-Hydroxy-2-methyl-2-butenyl 4-diphosphate + H2O + Oxidized flavodoxin <=> 2-C-Methyl-D-erythritol 2,4-cyclodiphosphate + Reduced flavodoxin (R10859, EC 1.17.7.3). Catalysed by (E)-4-hydroxy-3-methylbut-2-enyl-diphosphate synthase: ispG.
7. 1-Hydroxy-2-methyl-2-butenyl 4-diphosphate => Isopentenyl diphosphate. 1-Hydroxy-2-methyl-2-butenyl 4-diphosphate + 2 Reduced ferredoxin + 2 H+ <=> Isopentenyl diphosphate + 2 Oxidized ferredoxin + H2O (R05884, EC 1.17.7.4). Catalysed by 4-hydroxy-3-methylbut-2-en-1-yl diphosphate reductase: ispH (BN1209_1684).
8. Isopentenyl diphosphate <=> Dimethylallyl diphosphate. Reaction R01123. No gene is listed for this step.

## C10-C20 isoprenoid biosynthesis, bacteria (module M00364, partly present)
1. Dimethylallyl diphosphate + Isopentenyl diphosphate => Geranyl diphosphate. Dimethylallyl diphosphate + Isopentenyl diphosphate <=> Diphosphate + Geranyl diphosphate (R01658, EC 2.5.1.1). Catalysed by farnesyl diphosphate synthase: ispA (BN1209_0448).
2. Geranyl diphosphate + Isopentenyl diphosphate => trans,trans-Farnesyl diphosphate. Geranyl diphosphate + Isopentenyl diphosphate <=> Diphosphate + trans,trans-Farnesyl diphosphate (R02003, EC 2.5.1.10). Catalysed by farnesyl diphosphate synthase: ispA.
3. trans,trans-Farnesyl diphosphate + Isopentenyl diphosphate => Geranylgeranyl diphosphate. Reaction R02061. No gene is listed for this step.

## Further reactions
  1-Hydroxy-2-methyl-2-butenyl 4-diphosphate => Dimethylallyl diphosphate. Dimethylallyl diphosphate + 2 Oxidized ferredoxin + H2O <=> 1-Hydroxy-2-methyl-2-butenyl 4-diphosphate + 2 Reduced ferredoxin + 2 H+ (R08210, EC 1.17.7.4). Catalysed by 4-hydroxy-3-methylbut-2-en-1-yl diphosphate reductase: ispH.
  trans,trans-Farnesyl diphosphate => di-trans,poly-cis-Undecaprenyl diphosphate. trans,trans-Farnesyl diphosphate + 8 Isopentenyl diphosphate <=> di-trans,poly-cis-Undecaprenyl diphosphate + 8 Diphosphate (R06447, EC 2.5.1.31). Catalysed by undecaprenyl diphosphate synthase: ispU (BN1209_0852).
  trans,trans-Farnesyl diphosphate => all-trans-Octaprenyl diphosphate. trans,trans-Farnesyl diphosphate + 5 Isopentenyl diphosphate <=> all-trans-Octaprenyl diphosphate + 5 Diphosphate (R09248, EC 2.5.1.90). Catalysed by octaprenyl-diphosphate synthase: ispB (BN1209_1492).
  S-Farnesyl protein => Protein C-terminal S-farnesyl-L-cysteine. S-Farnesyl protein + H2O <=> Protein C-terminal S-farnesyl-L-cysteine + Peptide (R09845, EC 3.4.24.84). Catalysed by STE24 endopeptidase: BN1209_1008.
